Pathway: beta-Alanine metabolism - Bradyrhizobium sp. BTAi1
KEGG pathway bbt00410
Organism: Bradyrhizobium sp. BTAi1 (Prokaryotes > Bacteria > Alphaproteobacteria > Bradyrhizobium)
Derived from the reference map by orthology, which does not show that the pathway is active here.
Class: Metabolism > Metabolism of other amino acids

## Pyrimidine degradation, uracil => beta-alanine, thymine => 3-aminoisobutanoate (module M00046, complete in this genome)
(1) Uracil <=> 5,6-Dihydrouracil. 5,6-Dihydrouracil + NAD+ <=> Uracil + NADH + H+ (R00977, EC 1.3.1.1). Catalysed by dihydropyrimidine dehydrogenase (NAD+) subunit PreT: BBta_6036; dihydropyrimidine dehydrogenase (NAD+) subunit PreA: BBta_6035.
(2) 5,6-Dihydrouracil <=> 3-Ureidopropionate. 5,6-Dihydrouracil + H2O <=> 3-Ureidopropionate (R02269, EC 3.5.2.2). Catalysed by dihydropyrimidinase: dht (BBta_6029), BBta_6542, hyuA (BBta_2108).
(3) 3-Ureidopropionate <=> beta-Alanine. 3-Ureidopropionate + H2O <=> beta-Alanine + CO2 + Ammonia (R00905, EC 3.5.1.6). Catalysed by beta-ureidopropionase / N-carbamoyl-L-amino-acid hydrolase: BBta_2881, BBta_7037, BBta_6028.
(4) New starting compound: Thymine => (R)-5,6-Dihydrothymine. (R)-5,6-Dihydrothymine + NAD+ <=> Thymine + NADH + H+ (R11026, EC 1.3.1.1). Catalysed by dihydropyrimidine dehydrogenase (NAD+) subunit PreT: BBta_6036; dihydropyrimidine dehydrogenase (NAD+) subunit PreA: BBta_6035.
(5) (R)-5,6-Dihydrothymine => (R)-3-Ureidoisobutyrate. (R)-5,6-Dihydrothymine + H2O <=> (R)-3-Ureidoisobutyrate (R03055, EC 3.5.2.2). Catalysed by dihydropyrimidinase: dht, BBta_6542, hyuA.
(6) (R)-3-Ureidoisobutyrate => (R)-3-Amino-2-methylpropanoate. (R)-3-Ureidoisobutyrate + H2O <=> (R)-3-Amino-2-methylpropanoate + CO2 + Ammonia (R04666, EC 3.5.1.6). Catalysed by beta-ureidopropionase / N-carbamoyl-L-amino-acid hydrolase: BBta_2881, BBta_7037, BBta_6028.

## Further reactions
Propenoyl-CoA <=> 3-Hydroxypropionyl-CoA. 3-Hydroxypropionyl-CoA <=> Propenoyl-CoA + H2O (R03045, EC 4.2.1.17). Catalysed by enoyl-CoA hydratase: BBta_3005; 3-hydroxyacyl-CoA dehydrogenase / enoyl-CoA hydratase / 3-hydroxybutyryl-CoA epimerase: BBta_0817.
3-Oxopropanoate => Acetyl-CoA. 3-Oxopropanoate + CoA + NAD+ <=> Acetyl-CoA + CO2 + NADH + H+ (R00705, EC 1.2.1.18, 1.2.1.27). Catalysed by malonate-semialdehyde dehydrogenase (acetylating) / methylmalonate-semialdehyde dehydrogenase: BBta_3578.
3-Oxopropanoate => Acetyl-CoA. 3-Oxopropanoate + CoA + NADP+ <=> Acetyl-CoA + CO2 + NADPH + H+ (R00706, EC 1.2.1.18). Catalysed by malonate-semialdehyde dehydrogenase (acetylating) / methylmalonate-semialdehyde dehydrogenase: BBta_3578.
3-Oxopropanoate <=> beta-Alanine. L-Alanine + 3-Oxopropanoate <=> Pyruvate + beta-Alanine (R00907, EC 2.6.1.18). Catalysed by beta-alanine--pyruvate transaminase: BBta_7631, BBta_1722.
beta-Alanine <=> 3-Oxopropanoate. beta-Alanine + 2-Oxoglutarate <=> 3-Oxopropanoate + L-Glutamate (R00908, EC 2.6.1.19). Catalysed by 4-aminobutyrate aminotransferase / (S)-3-amino-2-methylpropionate transaminase / 5-aminovalerate transaminase: gabT (BBta_4286).
beta-Alanine => Pantothenate. ATP + (R)-Pantoate + beta-Alanine <=> AMP + Diphosphate + Pantothenate (R02473, EC 6.3.2.1). Catalysed by pantoate--beta-alanine ligase: panC (BBta_4783).
Malonyl-CoA => Acetyl-CoA. Malonyl-CoA <=> Acetyl-CoA + CO2 (R00233, EC 4.1.1.9). Catalysed by malonyl-CoA decarboxylase: BBta_6289.
3-Aminopropanal => beta-Alanine. 3-Aminopropanal + NAD+ + H2O <=> beta-Alanine + NADH + H+ (R00904, EC 1.2.1.3). Catalysed by aldehyde dehydrogenase (NAD+): BBta_7827, BBta_1974, BBta_2831, BBta_3841.
4-Aminobutyraldehyde => 4-Aminobutanoate. 4-Aminobutyraldehyde + NAD+ + H2O <=> 4-Aminobutanoate + NADH + H+ (R02549, EC 1.2.1.3). Catalysed by aldehyde dehydrogenase (NAD+): BBta_7827, BBta_1974, BBta_2831, BBta_3841.
1,3-Diaminopropane => 3-Aminopropanal. 1,3-Diaminopropane + Oxygen + H2O <=> 3-Aminopropanal + Ammonia + Hydrogen peroxide (R03139, EC 1.4.3.21). Catalysed by primary-amine oxidase: BBta_1115.

## Modules complete in this genome
Pyrimidine degradation, uracil => beta-alanine, thymine => 3-aminoisobutanoate (M00046)
